# Oxytocin signaling pathway - Mustela nigripes (black-footed ferret)
KEGG pathway mnp04921
Organism: Mustela nigripes (black-footed ferret) (Eukaryotes > Animals > Mammals > Carnivora)
Genes are placed on KEGG's reference pathway by orthology. The organism may not use every step.
Class: Organismal Systems > Endocrine system

Oxytocin (OT) is a nonapeptide synthesized by the magno-cellular neurons located in the supraoptic (SON) and paraventricular (PVN) nuclei of the hypothalamus. It exerts a wide variety of central and peripheral effects. However, its best-known and most well-established roles are stimulation of uterine contractions during parturition and milk release during lactation. Oxytocin also influences cardiovascular regulation and various social behaviors. The actions of OT are all mediated by one type of OT receptor (OTR). This is a transmembrane receptor belonging to the G-protein-coupled receptor superfamily. The main signaling pathway is the Gq/PLC/Ins3 pathway, but the MAPK and the RhoA/Rho kinase pathways are also activated, contributing to increased prostaglandin production and direct contractile effect on myometrial cells. In the cardiovascular system, OTR is associated with the ANP-cGMP and NO-cGMP pathways, which reduce the force and rate of contraction and increase vasodilatation.

Interactions and regulation (reference wiring, genes placed by orthology)
- Key: -> activation, -| inhibition, => induced expression, =| repressed expression, --- binding, -+- dissociation, ..> indirect effect, -/- lost interaction, ... state change.
- MAP2K5 -> MAPK7 (phosphorylation)
- MAPK7 => PTGS2; MEF2C; JUN; CCND1; FOS; ELK1
- OXT/132022683 [OXT] -> OXTR
- OXTR -> GNAQ; 132022829 [GNAS]/132022063 [GNAS]/132022064 [GNAS]; GNAI3 group (GNAI3, GNAI1, GNAI2, GNAO1); CACNA1C group (CACNA1C, CACNA1D, CACNA1F, CACNA1S, CACNB1, CACNB2, CACNB3, CACNB4, CACNA2D1, CACNA2D2, CACNA2D3, CACNA2D4, CACNG1, CACNG2, CACNG3, CACNG4, CACNG5, CACNG6, CACNG7, CACNG8)
- OXTR -> RHOA (indirect effect)
- GNAQ -> HRAS group (HRAS, KRAS, NRAS, 132027717 [HRAS], 132002077 [NRAS]); PLCB3 group (PLCB3, PLCB2, PLCB4, PLCB1)
- GNAQ -| KCNJ2 group (KCNJ2, KCNJ12, KCNJ4, KCNJ14)
- HRAS group -> RAF1
- RAF1 -> MAP2K1/MAP2K2 (phosphorylation)
- MAP2K1/MAP2K2 -> MAPK1/MAPK3/132008541 [ERK] (phosphorylation)
- MAPK1/MAPK3/132008541 [ERK] -> PLA2G4A group (PLA2G4A, PLA2G4F, PLA2G4B, PLA2G4E, PLA2G4D) (phosphorylation)
- MAPK1/MAPK3/132008541 [ERK] => PTGS2; MEF2C; JUN; CCND1; FOS; ELK1
- PLA2G4A group -> Arachidonate
- PLCB3 group -> Diacylglycerol; D-myo-Inositol 1,4,5-trisphosphate
- D-myo-Inositol 1,4,5-trisphosphate -> ITPR1/ITPR2/ITPR3
- Diacylglycerol -> PRKCA/PRKCB/PRKCG
- PRKCA/PRKCB/PRKCG -> CD38; EEF2K
- PRKCA/PRKCB/PRKCG -> RAF1 (phosphorylation)
- CD38 -> Cyclic ADP-ribose
- Cyclic ADP-ribose -> TRPM2; RYR1/RYR2/RYR3
- EEF2K -| EEF2 (phosphorylation)
- RHOA -> ROCK1/ROCK2
- ROCK1/ROCK2 -| PPP1CC group (PPP1CC, PPP1CA, PPP1CB, PPP1R12A, PPP1R12B, PPP1R12C) (phosphorylation)
- PPP1CC group -> MYL6B/MYL9/132019795 [MYL6] (dephosphorylation)
- GNAI3 group -> KCNJ3 group (KCNJ3, KCNJ6, KCNJ9, KCNJ5)
- GNAI3 group -| ADCY1 group (ADCY1, ADCY2, ADCY3, ADCY4, ADCY5, ADCY6, ADCY7, ADCY8, ADCY9)
- GNAI3 group -> PLCB3 group; PIK3CG/PIK3R6/PIK3R5; SRC (indirect effect)
- ADCY1 group -> 3',5'-Cyclic AMP
- 3',5'-Cyclic AMP -> PRKACB/PRKACA
- PIK3CG/PIK3R6/PIK3R5 -> EGFR (indirect effect)
- EGFR -> MAPK1/MAPK3/132008541 [ERK] (indirect effect)
- MAPK1/MAPK3/132008541 [ERK] => CDKN1A
- PLCB3 group -> EGFR (indirect effect)
- SRC -> EGFR (indirect effect)
- 132022829 [GNAS]/132022063 [GNAS]/132022064 [GNAS] -> ADCY1 group
- Calcium cation -> PRKCA/PRKCB/PRKCG; CALML6 group (CALML6, CALM3, CALML4, CALM2, CALM1, 132015160 [CALM], 132020019 [CALM], 132020856 [CALM])
- CALML6 group -> PPP3CA group (PPP3CA, PPP3CB, PPP3CC, PPP3R2); CAMKK2; CAMK1G group (CAMK1G, CAMK1, CAMK1D, CAMK2B, CAMK2G, CAMK2D, CAMK2A, CAMK4); MYLK2 group (MYLK2, MYLK4, MYLK, MYLK3)
- PPP3CA group -> NFATC1 group (NFATC1, NFATC2, NFATC3, NFATC4, 132012169 [NFATC3]) (dephosphorylation)
- NFATC1 group => PTGS2; RGS2; RCAN1
- CAMK1G group -> NOS3
- NOS3 -> Nitric oxide
- Nitric oxide -> GUCY1A1 group (GUCY1A1, GUCY1A2, GUCY1B1, 132002640 [GUCY1B])
- GUCY1A1 group -> 3',5'-Cyclic GMP
- CAMKK2 -> PRKAA2 group (PRKAA2, PRKAA1, PRKAB1, PRKAB2, PRKAG2, PRKAG1, PRKAG3)
- MYLK2 group -> MYL6B/MYL9/132019795 [MYL6] (phosphorylation)
- NPPA -> NPR1/NPR2
- NPR1/NPR2 -> 3',5'-Cyclic GMP
- ACTG1/ACTB --- MYL6B/MYL9/132019795 [MYL6]

Genes
- 132022683: oxytocin-neurophysin 1 [K05243]
- OXT (132008108): oxytocin-neurophysin 1 [K05243]
- OXTR (132009877): oxytocin receptor [K04229]
- GNAQ (132024788): guanine nucleotide-binding protein G(q) subunit alpha [K04634]
- HRAS (132016391): GTPase HRas isoform X1 [K02833]
- 132027717: LOW QUALITY PROTEIN: ras protein let-60-like [K02833]
- KRAS (132019561): GTPase KRas isoform X1 [K07827]
- NRAS (132001334): GTPase NRas [K07828]
- 132002077: LOW QUALITY PROTEIN: GTPase NRas-like [K07828]
- RAF1 (132011570): RAF proto-oncogene serine/threonine-protein kinase isoform X1 [K04366; EC 2.7.11.1]
- MAP2K1 (131999543): dual specificity mitogen-activated protein kinase kinase 1 [K04368; EC 2.7.12.2]
- MAP2K2 (132010799): dual specificity mitogen-activated protein kinase kinase 2 isoform X1 [K04369; EC 2.7.12.2]
- 132008541: mitogen-activated protein kinase 1-like [K04371; EC 2.7.11.24]
- MAPK1 (132023779): mitogen-activated protein kinase 1 [K04371; EC 2.7.11.24]
- MAPK3 (132026755): mitogen-activated protein kinase 3 [K04371; EC 2.7.11.24]
- PLA2G4A (132025971): cytosolic phospholipase A2 [K16342; EC 3.1.1.4]
- PLA2G4F (131998712): cytosolic phospholipase A2 zeta [K16342; EC 3.1.1.4]
- PLA2G4B (131999661): cytosolic phospholipase A2 beta [K16342; EC 3.1.1.4]
- PLA2G4E (131999663): cytosolic phospholipase A2 epsilon [K16342; EC 3.1.1.4]
- PLA2G4D (131999664): cytosolic phospholipase A2 delta [K16342; EC 3.1.1.4]
- PTGS2 (132025471): prostaglandin G/H synthase 2 [K11987; EC 1.14.99.1]
- MAP2K5 (131999552): dual specificity mitogen-activated protein kinase kinase 5 isoform X1 [K04463; EC 2.7.12.2]
- MAPK7 (132004382): mitogen-activated protein kinase 7 [K04464; EC 2.7.11.24]
- JUN (132000935): transcription factor Jun [K04448]
- FOS (132000157): protein c-Fos [K04379]
- MEF2C (132028792): myocyte-specific enhancer factor 2C isoform X1 [K04454]
- CCND1 (132017399): G1/S-specific cyclin-D1 isoform X1 [K04503]
- ELK1 (132007431): ETS domain-containing protein Elk-1 [K04375]
- RYR1 (132005592): ryanodine receptor 1 [K04961]
- RYR2 (132016195): ryanodine receptor 2 isoform X1 [K04962]
- RYR3 (131999341): LOW QUALITY PROTEIN: ryanodine receptor 3 [K04963]
- CD38 (132004751): ADP-ribosyl cyclase/cyclic ADP-ribose hydrolase 1 [K01242; EC 3.2.2.6, 2.4.99.20]
- TRPM2 (132012458): transient receptor potential cation channel subfamily M member 2 isoform X1 [K04977; EC 3.6.1.13]
- KCNJ2 (132003646): inward rectifier potassium channel 2 [K04996]
- KCNJ12 (132004312): ATP-sensitive inward rectifier potassium channel 12 [K05005]
- KCNJ4 (132020461): inward rectifier potassium channel 4 [K04998]
- KCNJ14 (132004905): ATP-sensitive inward rectifier potassium channel 14 [K05007]
- PLCB3 (132019538): 1-phosphatidylinositol 4,5-bisphosphate phosphodiesterase beta-3 [K05858; EC 3.1.4.11]
- PLCB2 (131999626): 1-phosphatidylinositol 4,5-bisphosphate phosphodiesterase beta-2 isoform X1 [K05858; EC 3.1.4.11]
- PLCB4 (132021732): 1-phosphatidylinositol 4,5-bisphosphate phosphodiesterase beta-4 isoform X1 [K05858; EC 3.1.4.11]
- PLCB1 (132021734): 1-phosphatidylinositol 4,5-bisphosphate phosphodiesterase beta-1 isoform X1 [K05858; EC 3.1.4.11]
- PRKCA (132003742): protein kinase C alpha type [K02677; EC 2.7.11.13]
- PRKCB (132026832): protein kinase C beta type isoform X1 [K19662; EC 2.7.11.13]
- PRKCG (132004993): protein kinase C gamma type [K19663; EC 2.7.11.13]
- EEF2K (132026803): eukaryotic elongation factor 2 kinase isoform X1 [K08292; EC 2.7.11.20]
- EEF2 (132010795): elongation factor 2 [K03234]
- CACNA1C (132019988): voltage-dependent L-type calcium channel subunit alpha-1C isoform X1 [K04850]
- CACNA1D (132011423): voltage-dependent L-type calcium channel subunit alpha-1D isoform X1 [K04851]
- CACNA1F (132007466): voltage-dependent L-type calcium channel subunit alpha-1F isoform X1 [K04853]
- CACNA1S (132026153): voltage-dependent L-type calcium channel subunit alpha-1S [K04857]
- CACNB1 (132003132): voltage-dependent L-type calcium channel subunit beta-1 isoform X1 [K04862]
- CACNB2 (132020126): voltage-dependent L-type calcium channel subunit beta-2 isoform X1 [K04863]
- CACNB3 (132019634): voltage-dependent L-type calcium channel subunit beta-3 isoform X1 [K04864]
- CACNB4 (132013746): voltage-dependent L-type calcium channel subunit beta-4 isoform X1 [K04865]
- CACNA2D1 (132015988): voltage-dependent calcium channel subunit alpha-2/delta-1 isoform X1 [K04858]
- CACNA2D2 (132011360): voltage-dependent calcium channel subunit alpha-2/delta-2 isoform X1 [K04859]
- CACNA2D3 (132011433): voltage-dependent calcium channel subunit alpha-2/delta-3 [K04860]
- CACNA2D4 (132020402): voltage-dependent calcium channel subunit alpha-2/delta-4 [K04861]
- CACNG1 (132004492): voltage-dependent calcium channel gamma-1 subunit [K04866]
- CACNG2 (132019263): voltage-dependent calcium channel gamma-2 subunit [K04867]
- CACNG3 (132027192): voltage-dependent calcium channel gamma-3 subunit [K04868]
- CACNG4 (132003741): voltage-dependent calcium channel gamma-4 subunit [K04869]
- CACNG5 (132003732): voltage-dependent calcium channel gamma-5 subunit isoform X1 [K04870]
- CACNG6 (132004834): voltage-dependent calcium channel gamma-6 subunit isoform X1 [K04871]
- CACNG7 (132005379): voltage-dependent calcium channel gamma-7 subunit [K04872]
- CACNG8 (132005024): voltage-dependent calcium channel gamma-8 subunit [K04873]
- ITPR1 (132011514): inositol 1,4,5-trisphosphate receptor type 1 [K04958]
- ITPR2 (132019550): inositol 1,4,5-trisphosphate receptor type 2 isoform X1 [K04959]
- ITPR3 (132017890): inositol 1,4,5-trisphosphate receptor type 3 isoform X1 [K04960]
- 132015160: calmodulin-1-like [K02183]
- CALML6 (132002170): calmodulin-like protein 6 [K02183]
- CALM3 (132005201): calmodulin-3 [K02183]
- 132020019: calmodulin-like protein 3 [K02183]
- 132020856: calmodulin-like [K02183]
- CALML4 (131999557): calmodulin-like protein 4 [K02183]
- CALM2 (132021617): calmodulin-2 [K02183]
- CALM1 (132000098): calmodulin-1 [K02183]
- PPP3CA (132001718): protein phosphatase 3 catalytic subunit alpha isoform X1 [K04348; EC 3.1.3.16]
- PPP3CB (132016503): serine/threonine-protein phosphatase 2B catalytic subunit beta isoform isoform X1 [K04348; EC 3.1.3.16]
- PPP3CC (131999012): serine/threonine-protein phosphatase 2B catalytic subunit gamma isoform isoform X1 [K04348; EC 3.1.3.16]
- PPP3R2 (132025071): calcineurin subunit B type 2 [K06268]
- NFATC1 (132023704): nuclear factor of activated T-cells, cytoplasmic 1 isoform X1 [K04446]
- NFATC2 (132022031): nuclear factor of activated T-cells, cytoplasmic 2 isoform X1 [K17332]
- NFATC3 (132005175): nuclear factor of activated T-cells, cytoplasmic 3 isoform X1 [K17333]
- 132012169: LOW QUALITY PROTEIN: nuclear factor of activated T-cells, cytoplasmic 3-like [K17333]
- NFATC4 (131999851): nuclear factor of activated T-cells, cytoplasmic 4 isoform X1 [K17334]
- RGS2 (132025691): regulator of G-protein signaling 2 [K18154]
- RCAN1 (132012373): calcipressin-1 isoform X1 [K17901]
- CAMKK2 (132023135): calcium/calmodulin-dependent protein kinase kinase 2 isoform X1 [K07359; EC 2.7.11.17]
- PRKAA2 (132000924): 5'-AMP-activated protein kinase catalytic subunit alpha-2 isoform X1 [K07198; EC 2.7.11.31]
- PRKAA1 (132028269): 5'-AMP-activated protein kinase catalytic subunit alpha-1 isoform X1 [K07198; EC 2.7.11.31]
- PRKAB1 (132023220): 5'-AMP-activated protein kinase subunit beta-1 [K07199]
- PRKAB2 (132001391): 5'-AMP-activated protein kinase subunit beta-2 isoform X1 [K07199]
- PRKAG2 (132015550): 5'-AMP-activated protein kinase subunit gamma-2 isoform X1 [K07200]
- PRKAG1 (132019639): 5'-AMP-activated protein kinase subunit gamma-1 isoform X1 [K07200]
- PRKAG3 (132012883): 5'-AMP-activated protein kinase subunit gamma-3 isoform X1 [K07200]
- CAMK1G (132025548): calcium/calmodulin-dependent protein kinase type 1G isoform X1 [K08794; EC 2.7.11.17]
- CAMK1 (132011536): calcium/calmodulin-dependent protein kinase type 1 [K08794; EC 2.7.11.17]
- CAMK1D (132020181): calcium/calmodulin-dependent protein kinase type 1D isoform X1 [K08794; EC 2.7.11.17]
- CAMK2B (132016071): calcium/calmodulin-dependent protein kinase type II subunit beta isoform X1 [K04515; EC 2.7.11.17]
- CAMK2G (132016520): calcium/calmodulin-dependent protein kinase type II subunit gamma isoform X1 [K04515; EC 2.7.11.17]
- CAMK2D (132002521): calcium/calmodulin-dependent protein kinase type II subunit delta isoform X1 [K04515; EC 2.7.11.17]
- CAMK2A (132028323): calcium/calmodulin-dependent protein kinase type II subunit alpha isoform X1 [K04515; EC 2.7.11.17]
- CAMK4 (132028842): calcium/calmodulin-dependent protein kinase type IV isoform X1 [K05869; EC 2.7.11.17]
- NOS3 (132015570): nitric oxide synthase 3 isoform X1 [K13242; EC 1.14.13.39]
- GUCY1A1 (132000878): guanylate cyclase soluble subunit alpha-1 [K12318; EC 4.6.1.2]
- GUCY1A2 (132021657): guanylate cyclase soluble subunit alpha-2 [K12318; EC 4.6.1.2]
- GUCY1B1 (132000874): guanylate cyclase soluble subunit beta-1 [K12319; EC 4.6.1.2]
- 132002640: guanylate cyclase soluble subunit beta-2-like [K12319; EC 4.6.1.2]
- NPPA (132001223): natriuretic peptides A isoform X1 [K12334]
- NPR1 (132025956): atrial natriuretic peptide receptor 1 isoform X1 [K12323; EC 4.6.1.2]
- NPR2 (132024613): atrial natriuretic peptide receptor 2 isoform X1 [K12324; EC 4.6.1.2]
- MYLK2 (132022711): myosin light chain kinase 2, skeletal/cardiac muscle [K00907; EC 2.7.11.18]
- MYLK4 (132018517): myosin light chain kinase family member 4 [K00907; EC 2.7.11.18]
- MYLK (132011867): myosin light chain kinase, smooth muscle isoform X1 [K00907; EC 2.7.11.18]
- MYLK3 (132006129): myosin light chain kinase 3 isoform X1 [K00907; EC 2.7.11.18]
- MYL6B (132019794): myosin light chain 6B isoform X1 [K12751]
- 132019795: myosin light polypeptide 6 isoform X1 [K12751]
- MYL9 (132021891): myosin regulatory light polypeptide 9 [K12755]
- ACTG1 (132003745): actin, cytoplasmic 2 [K05692]
- ACTB (132026463): actin, cytoplasmic 1 [K05692]
- RHOA (132011318): transforming protein RhoA [K04513]
- ROCK1 (132023518): rho-associated protein kinase 1 isoform X1 [K04514; EC 2.7.11.39]
- ROCK2 (132021141): rho-associated protein kinase 2 [K17388; EC 2.7.11.39]
- PPP1CC (132023151): serine/threonine-protein phosphatase PP1-gamma catalytic subunit [K06269; EC 3.1.3.16]
- PPP1CA (132017911): serine/threonine-protein phosphatase PP1-alpha catalytic subunit [K06269; EC 3.1.3.16]
- PPP1CB (132021249): serine/threonine-protein phosphatase PP1-beta catalytic subunit [K06269; EC 3.1.3.16]
- PPP1R12A (132019394): protein phosphatase 1 regulatory subunit 12A isoform X1 [K06270]
- PPP1R12B (132025613): protein phosphatase 1 regulatory subunit 12B isoform X1 [K12329]
- PPP1R12C (132005432): protein phosphatase 1 regulatory subunit 12C isoform X1 [K17457]
- 132022829: neuroendocrine secretory protein 55 [K04632]
- 132022063: LOW QUALITY PROTEIN: guanine nucleotide-binding protein G(s) subunit alpha isoforms XLas-like [K04632]
- 132022064: guanine nucleotide-binding protein G(s) subunit alpha isoform X1 [K04632]
- ADCY1 (132016088): adenylate cyclase type 1 isoform X1 [K08041; EC 4.6.1.1]
- ADCY2 (132028199): adenylate cyclase type 2 [K08042; EC 4.6.1.1]
- ADCY3 (132021183): adenylate cyclase type 3 isoform X1 [K08043; EC 4.6.1.1]
- ADCY4 (131999850): adenylate cyclase type 4 isoform X1 [K08044; EC 4.6.1.1]
- ADCY5 (132011863): adenylate cyclase type 5 isoform X1 [K08045; EC 4.6.1.1]
- ADCY6 (132019632): adenylate cyclase type 6 [K08046; EC 4.6.1.1]
- ADCY7 (132005324): adenylate cyclase type 7 isoform X1 [K08047; EC 4.6.1.1]
- ADCY8 (132014306): adenylate cyclase type 8 isoform X1 [K08048; EC 4.6.1.1]
- ADCY9 (132026955): adenylate cyclase type 9 isoform X1 [K08049; EC 4.6.1.1]
- PRKACB (132001064): cAMP-dependent protein kinase catalytic subunit beta isoform X1 [K04345; EC 2.7.11.11]
- PRKACA (132011072): cAMP-dependent protein kinase catalytic subunit alpha [K04345; EC 2.7.11.11]
- GNAI3 (132001262): guanine nucleotide-binding protein G(i) subunit alpha-3 [K04630]
- GNAI1 (132015994): guanine nucleotide-binding protein G(i) subunit alpha-1 [K04630]
- GNAI2 (132011347): guanine nucleotide-binding protein G(i) subunit alpha-2 [K04630]
- GNAO1 (132005670): guanine nucleotide-binding protein G(o) subunit alpha isoform X1 [K04534]
- PIK3CG (132016030): phosphatidylinositol 4,5-bisphosphate 3-kinase catalytic subunit gamma isoform [K21289; EC 2.7.1.153]
- PIK3R6 (132003533): phosphoinositide 3-kinase regulatory subunit 6 isoform X1 [K21290]
- PIK3R5 (132004319): phosphoinositide 3-kinase regulatory subunit 5 isoform X1 [K21290]
- SRC (132021907): proto-oncogene tyrosine-protein kinase Src isoform X1 [K05704; EC 2.7.10.2]
- KCNJ3 (132013755): G protein-activated inward rectifier potassium channel 1 isoform X1 [K04997]
- KCNJ6 (132012398): G protein-activated inward rectifier potassium channel 2 [K05000]
- KCNJ9 (132025794): G protein-activated inward rectifier potassium channel 3 [K05002]
- KCNJ5 (132012254): G protein-activated inward rectifier potassium channel 4 [K04999]
- EGFR (132016105): epidermal growth factor receptor [K04361; EC 2.7.10.1]
- CDKN1A (132018107): cyclin-dependent kinase inhibitor 1 [K06625]

Compounds on the reference map, across all species
Calcium cation; Diacylglycerol; Arachidonate; Potassium cation; Prostaglandin H2; Nitric oxide; 3',5'-Cyclic AMP; Prostaglandin E2; Prostaglandin F2alpha; 3',5'-Cyclic GMP; D-myo-Inositol 1,4,5-trisphosphate; Cyclic ADP-ribose

Related pathways
- Arachidonic acid metabolism; MAPK signaling pathway; Calcium signaling pathway; Cell cycle
